One subsystem of EMBL GEMs Runella limosa DSM 17973, a genome-scale metabolic model of Runella limosa DSM 17973: 92 reactions and 46 genes.
The model file names no subsystems; reactions are grouped by the subsystem or pathway that their identifiers have in BiGG, VMH, KEGG or MetaCyc, so a group may be only a fragment of its pathway.

- AMP + ATP ⇌ 2 ADP in the cytosol. Adenylate kinase (EC 2.7.4.3), encoded by WP_028523839.1.
- AMP + GTP ⇌ ADP + GDP in the cytosol. Adentylate kinase (GTP) (EC 2.7.4.4), encoded by WP_028523751.1 or WP_028523839.1.
- AMP + H2O → Adenine + Alpha-D-Ribose 5-phosphate in the cytosol. AMP nucleosidase (EC 3.2.2.4), encoded by WP_028523667.1.
- Adenine + H+ + H2O → Hypoxanthine + Ammonium in the cytosol. Adenine deaminase (EC 3.5.4.2), encoded by WP_028521892.1 or WP_051398231.1.
- H2O + Hypoxanthine + Nicotinamide adenine dinucleotide → H+ + Nicotinamide adenine dinucleotide - reduced + Xanthine in the cytosol. Hypoxanthine dehydrogenase (EC 1.17.1.4), encoded by WP_028523554.1 or WP_028523658.1 or WP_028526879.1.
- Phosphate + Xanthosine ⇌ Alpha-D-Ribose 1-phosphate + Xanthine in the cytosol. Purine-nucleoside phosphorylase (Xanthosine) (EC 2.4.2.1), encoded by WP_028525512.1.
- Adenosine + Phosphate ⇌ Adenine + Alpha-D-Ribose 1-phosphate in the cytosol. Purine-nucleoside phosphorylase (Adenosine) (EC 2.4.2.1), encoded by WP_028525512.1.
- Deoxyadenosine + Phosphate ⇌ 2-Deoxy-D-ribose 1-phosphate + Adenine in the cytosol. Purine-nucleoside phosphorylase (Deoxyadenosine) (EC 2.4.2.1), encoded by WP_028525512.1.
- Deoxyuridine + Phosphate ⇌ 2-Deoxy-D-ribose 1-phosphate + Uracil in the cytosol. Deoxyuridine phosphorylase (EC 2.4.2.4), encoded by WP_028525512.1.
- Deoxyguanosine + Phosphate ⇌ 2-Deoxy-D-ribose 1-phosphate + Guanine in the cytosol. Purine-nucleoside phosphorylase (Deoxyguanosine) (EC 2.4.2.4), encoded by WP_028525512.1.
- Deoxyinosine + Phosphate ⇌ 2-Deoxy-D-ribose 1-phosphate + Hypoxanthine in the cytosol. Purine-nucleoside phosphorylase (Deoxyinosine) (EC 2.4.2.4), encoded by WP_028525512.1.
- Hypoxanthine + 5-Phospho-alpha-D-ribose 1-diphosphate → IMP + Diphosphate in the cytosol. Hypoxanthine phosphoribosyltransferase (Hypoxanthine) (EC 2.4.2.8), encoded by WP_028522369.1.
- H2O + IMP → Inosine + Phosphate in the cytosol. 5'-nucleotidase (IMP) (EC 3.1.3.5), encoded by WP_028525199.1.
- H2O + Inosine → Hypoxanthine + D-Ribose in the cytosol. Inosine hydrolase (EC 3.2.2.8), encoded by WP_028526659.1.
- Inosine + Phosphate ⇌ Hypoxanthine + Alpha-D-Ribose 1-phosphate in the cytosol. Purine-nucleoside phosphorylase (Inosine) (EC 2.4.2.15), encoded by WP_028525512.1.
- Guanosine + Phosphate ⇌ Guanine + Alpha-D-Ribose 1-phosphate in the cytosol. Purine-nucleoside phosphorylase (Guanosine) (EC 2.4.2.15), encoded by WP_028525512.1.
- Guanine + 5-Phospho-alpha-D-ribose 1-diphosphate → GMP + Diphosphate in the cytosol. Guanine phosphoribosyltransferase (EC 2.4.2.8), encoded by WP_028522369.1.
- ATP + GMP ⇌ ADP + GDP in the cytosol. Guanylate kinase (GMP:ATP) (EC 2.7.4.8), encoded by WP_028523751.1.
- GMP + H2O → Guanosine + Phosphate in the cytosol. 5'-nucleotidase (GMP) (EC 3.1.3.5), encoded by WP_028522485.1 or WP_028525199.1.
- 5-Phospho-alpha-D-ribose 1-diphosphate + Uracil → Diphosphate + UMP in the cytosol. Uracil phosphoribosyltransferase (EC 2.4.2.9), encoded by WP_028522211.1 or WP_028525733.1 or WP_028527173.1.
- H2O + UMP → Phosphate + Uridine in the cytosol. 5'-nucleotidase (UMP) (EC 3.1.3.5), encoded by WP_028522485.1 or WP_028523568.1 or WP_028525199.1.
- ATP + Uridine → ADP + H+ + UMP in the cytosol. Uridine kinase  ATPUridine (EC 2.7.1.48), encoded by WP_028525988.1.
- ATP + UMP ⇌ ADP + UDP in the cytosol. UMP kinase (EC 2.7.4.4), encoded by WP_028523940.1 or WP_028524184.1.
- GTP + Uridine → GDP + H+ + UMP in the cytosol. Uridine kinase (GTP:Uridine) (EC 2.7.1.48), encoded by WP_028525988.1.
- H2O + Nicotinamide adenine dinucleotide + Xanthine → H+ + Nicotinamide adenine dinucleotide - reduced + Urate in the cytosol. Xanthine dehydrogenase (EC 1.17.1.4), encoded by WP_028523554.1 or WP_028523658.1 or WP_028526879.1.
- 2 ATP + H+ → P1,P4-Bis(5'-adenosyl) tetraphosphate + Diphosphate in the cytosol. Ap4A synthetase (EC 2.7.7), encoded by WP_028525908.1.
- P1,P4-Bis(5'-adenosyl) tetraphosphate + H2O → 2 ADP + 2 H+ in the cytosol. Ap4A hydrolase (EC 3.6.1.41), no gene assigned.
- ATP + H+ + H2O → ITP + Ammonium in the cytosol. ATP amine hydrolysis (spontaneous) (EC 3.5.4.18), spontaneous (no gene).
- AMP + ITP ⇌ ADP + IDP in the cytosol. Adentylate kinase (ITP), encoded by WP_028523839.1.
- H2O + ITP → H+ + IDP + Phosphate in the cytosol. Nucleoside-triphosphatase (ITP) (EC 3.6.1.5), encoded by WP_084332093.1.
- H2O + ITP → H+ + IMP + Diphosphate in the cytosol. Nucleoside triphosphate pyrophosphorylase (itp) (EC 3.6.1.8), encoded by WP_028525025.1 or WP_028525093.1.
- Cytosine + H+ + H2O → Ammonium + Uracil in the cytosol. Cytosine deaminase (EC 3.5.4.1), encoded by WP_028523908.1 or WP_028525439.1.
- ATP + CMP ⇌ ADP + CDP in the cytosol. Cytidylate kinase (CMP) (EC 2.7.4.25), encoded by WP_028524184.1.
- ATP + CDP ⇌ ADP + CTP in the cytosol. Nucleoside-diphosphate kinase (ATP:CDP) (EC 2.7.4.6), encoded by WP_028525028.1.
- CTP + H2O → CDP + H+ + Phosphate in the cytosol. Nucleoside-triphosphatase (CTP) (EC 3.6.1.5), encoded by WP_028525025.1 or WP_084332093.1.
- CDP + H+ + Phosphoenolpyruvate → CTP + Pyruvate in the cytosol. Pyruvate kinase(4) (EC 2.7.1.40), encoded by WP_084332080.1.
- CTP + H2O → CMP + H+ + Diphosphate in the cytosol. Nucleoside triphosphate pyrophosphorylase (ctp) (EC 3.6.1.8), encoded by WP_028522470.1 or WP_028525093.1.
- CTP + Reduced thioredoxin → DCTP + H2O + Oxidized thioredoxin in the cytosol. Ribonucleoside triphosphate reductase  CTP (EC 1.17.4.2), encoded by WP_028525936.1.
- DCTP + H+ + H2O → DUTP + Ammonium in the cytosol. DCTP deaminase (EC 3.5.4.13), encoded by WP_051397834.1.
- DUTP + H2O → DUMP + H+ + Diphosphate in the cytosol. DUTP diphosphatase (EC 3.6.1.23), encoded by WP_028525093.1.
- DUMP + H2O → Deoxyuridine + Phosphate in the cytosol. 5'-nucleotidase (dUMP) (EC 3.1.3.89), encoded by WP_028522485.1 or WP_028523568.1.
- ATP + Deoxyuridine → ADP + DUMP + H+ in the cytosol. Deoxyuridine kinase (ATP:Deoxyuridine) (EC 2.7.1.21), encoded by WP_028523978.1.
- DUMP + 5,10-Methylenetetrahydrofolate → 7,8-Dihydrofolate + DTMP in the cytosol. Thymidylate synthase (EC 2.1.1.45), encoded by WP_028524773.1.
- ATP + DTMP ⇌ ADP + DTDP in the cytosol. DTMP kinase (EC 2.7.4.9), encoded by WP_051397894.1.
- ATP + DTDP ⇌ ADP + DTTP in the cytosol. Nucleoside-diphosphate kinase (ATP:dTDP) (EC 2.7.4.6), encoded by WP_028525028.1.
- DTTP + H2O → DTMP + H+ + Diphosphate in the cytosol. Nucleoside triphosphate pyrophosphorylase (dttp) (EC 3.6.1.19), encoded by WP_028525093.1.
- DTMP + H2O → Phosphate + Thymidine in the cytosol. 5'-nucleotidase (dTMP) (EC 3.1.3.89), encoded by WP_028522485.1 or WP_028523568.1.
- ATP + Thymidine → ADP + DTMP + H+ in the cytosol. Thymidine kinase (ATP:thymidine) (EC 2.7.1.21), encoded by WP_028523978.1 or WP_051397894.1.
- ATP + DUMP ⇌ ADP + DUDP in the cytosol. Uridylate kinase (dUMP) (EC 2.7.4.9), encoded by WP_028524184.1 or WP_051397894.1.
- ATP + DUDP ⇌ ADP + DUTP in the cytosol. Nucleoside-diphosphate kinase (ATP:dUDP) (EC 2.7.4.6), encoded by WP_028525028.1.
- ATP + DCDP ⇌ ADP + DCTP in the cytosol. Nucleoside-diphosphate kinase (ATP:dCDP) (EC 2.7.4.6), encoded by WP_028525028.1.
- DCTP + H2O → DCMP + H+ + Diphosphate in the cytosol. Nucleoside triphosphate pyrophosphorylase (dctp) (EC 3.6.1.65), encoded by WP_028522470.1 or WP_028525093.1.
- ATP + DCMP ⇌ ADP + DCDP in the cytosol. Cytidylate kinase (dCMP) (EC 2.7.4.25), encoded by WP_028524184.1.
- DCMP + H2O → Deoxycytidine + Phosphate in the cytosol. 5'-nucleotidase (dCMP) (EC 3.1.3.89), encoded by WP_028522485.1.
- CDP + Reduced thioredoxin → DCDP + H2O + Oxidized thioredoxin in the cytosol. Ribonucleoside-diphosphate reductase (CDP) (EC 1.17.4.1), encoded by WP_028521921.1 or (WP_028527120.1 and WP_037300175.1) or (WP_028525936.1 and WP_028527120.1 and WP_037300175.1).
- 2 GTP → 2 Diphosphate + Cyclic diguanosine monophosphate in the cytosol. Diguanylate cyclase, encoded by WP_028524932.1 or WP_028526454.1 or WP_028526533.1 or WP_051398363.1.
- GTP + H+ + H2O → Ammonium + XTP in the cytosol. GTP amine hydrolysis (spontaneous), spontaneous (no gene).
- H2O + XTP → H+ + Diphosphate + Xanthosine 5'-phosphate in the cytosol. Nucleoside triphosphate pyrophosphorylase (xtp) (EC 3.6.1.66), encoded by WP_028525025.1.
- H2O + Xanthosine 5'-phosphate → Phosphate + Xanthosine in the cytosol. 5'-nucleotidase (XMP) (EC 3.1.3.5), encoded by WP_028522485.1 or WP_028525199.1.
- H2O + Xanthosine → D-Ribose + Xanthine in the cytosol. Xanthosine hydrolase (EC 3.2.2.1), encoded by WP_028526659.1.
- H2O + 5-Phosphoguanylyl(3->5)guanosine → 2 GMP + H+ in the cytosol. Linear diguanylate phosphodiesterase, no gene assigned.
- ATP + GDP ⇌ ADP + GTP in the cytosol. Nucleoside-diphosphate kinase (ATP:GDP) (EC 2.7.4.6), encoded by WP_028525028.1.
- ATP + UDP ⇌ ADP + UTP in the cytosol. Nucleoside-diphosphate kinase (ATP:UDP) (EC 2.7.4.6), encoded by WP_028525028.1.
- H2O + UTP → H+ + Diphosphate + UMP in the cytosol. Nucleoside triphosphate pyrophosphorylase (utp) (EC 3.6.1.8), encoded by WP_028525093.1.
- Reduced thioredoxin + UTP → DUTP + H2O + Oxidized thioredoxin in the cytosol. Ribonucleoside triphosphate reductase  UTP (EC 1.17.4.2), encoded by WP_028525936.1.
- ATP + H+ + Nicotinate D-ribonucleotide ⇌ Deamino-NAD+ + Diphosphate in the cytosol. Nicotinate-nucleotide adenylyltransferase (EC 2.7.7.18), encoded by WP_028522121.1.
- CMP + H2O → Cytidine + Phosphate in the cytosol. 5'-nucleotidase (CMP) (EC 3.1.3.91), encoded by WP_028522485.1 or WP_028525199.1 or WP_028527103.1.
- ATP + Cytidine → ADP + CMP + H+ in the cytosol. ATP:cytidine 5'-phosphotransferase (EC 2.7.1.48), encoded by WP_028525988.1.
- Cytidine + GTP → CMP + GDP + H+ in the cytosol. Cytidine kinase (GTP) (EC 2.7.1.48), encoded by WP_028525988.1.
- AMP + H2O → Adenosine + Phosphate in the cytosol. 5'-nucleotidase (AMP) (EC 3.1.3.5), encoded by WP_028522485.1 or WP_028525199.1 or WP_028527103.1.
- Adenosine + ATP → ADP + AMP + H+ in the cytosol. Adenosine kinase (EC 2.7.1.74), encoded by WP_028523839.1 or WP_028524851.1 or WP_028527119.1.
- GTP + H2O → GDP + H+ + Phosphate in the cytosol. Nucleoside-triphosphatase (GTP) (EC 3.6.5.6), encoded by WP_028525025.1 or WP_084332093.1.
- GTP + H2O → GMP + H+ + Diphosphate in the cytosol. Nucleoside triphosphate pyrophosphorylase (gtp) (EC 3.6.1.8), encoded by WP_028525093.1.
- ATP + H2O → AMP + H+ + Diphosphate in the cytosol. Nucleoside triphosphate pyrophosphorylase (atp) (EC 3.6.1.8), encoded by WP_028525093.1.
- H+ + Phosphoenolpyruvate + UDP → Pyruvate + UTP in the cytosol. Pyruvate kinase(2) (EC 2.7.1.40), encoded by WP_084332080.1.
- GDP + H+ + Phosphoenolpyruvate → GTP + Pyruvate in the cytosol. Pyruvate kinase(3) (EC 2.7.1.40), encoded by WP_084332080.1.
- ADP + Reduced thioredoxin → DADP + H2O + Oxidized thioredoxin in the cytosol. Ribonucleoside-diphosphate reductase (ADP) (EC 1.17.4.1), encoded by WP_028521921.1 or (WP_028527120.1 and WP_037300175.1) or (WP_028525936.1 and WP_028527120.1 and WP_037300175.1).
- ATP + DAMP ⇌ ADP + DADP in the cytosol. Deoxyadenylate kinase (EC 2.7.4.3), encoded by WP_028523839.1 or WP_028526157.1.
- ATP + DADP ⇌ ADP + DATP in the cytosol. Nucleoside-diphosphate kinase (ATP:dADP) (EC 2.7.4.6), encoded by WP_028525028.1.
- DATP + H+ + H2O → DITP + Ammonium in the cytosol. DATP amine hydrolysis (spontaneous), spontaneous (no gene).
- DITP + H2O → DIMP + H+ + Diphosphate in the cytosol. Nucleoside triphosphate pyrophosphorylase (ditp) (EC 3.6.1.66), encoded by WP_028525025.1 or WP_028525093.1.
- DIMP + H2O → Deoxyinosine + Phosphate in the cytosol. 5'-nucleotidase (dIMP), no gene assigned.
- DATP + H2O → DAMP + H+ + Diphosphate in the cytosol. Nucleoside triphosphate pyrophosphorylase (datp) (EC 3.6.1.19), encoded by WP_028525093.1.
- DAMP + H2O → Deoxyadenosine + Phosphate in the cytosol. 5'-nucleotidase (dAMP) (EC 3.1.3.89), encoded by WP_028522485.1.
- GDP + Reduced thioredoxin → DGDP + H2O + Oxidized thioredoxin in the cytosol. Ribonucleoside-diphosphate reductase (GDP) (EC 1.17.4.1), encoded by WP_028521921.1 or (WP_028527120.1 and WP_037300175.1) or (WP_028525936.1 and WP_028527120.1 and WP_037300175.1).
- ATP + DGMP ⇌ ADP + DGDP in the cytosol. Deoxyguanylate kinase (dGMP:ATP) (EC 2.7.4.8), encoded by WP_028523751.1.
- ATP + DGDP ⇌ ADP + DGTP in the cytosol. Nucleoside-diphosphate kinase (ATP:dGDP) (EC 2.7.4.6), encoded by WP_028525028.1.
- DGTP + H2O → DGMP + H+ + Diphosphate in the cytosol. Nucleoside triphosphate pyrophosphorylase (dgtp) (EC 3.6.1.19), encoded by WP_028525093.1.
- DGMP + H2O → Deoxyguanosine + Phosphate in the cytosol. 5'-nucleotidase (dGMP) (EC 3.1.3.89), encoded by WP_028522485.1.
- Reduced thioredoxin + UDP → DUDP + H2O + Oxidized thioredoxin in the cytosol. Ribonucleoside-diphosphate reductase (UDP) (EC 1.17.4.1), encoded by WP_028521921.1 or (WP_028527120.1 and WP_037300175.1) or (WP_028525936.1 and WP_028527120.1 and WP_037300175.1).
- ATP + Reduced thioredoxin → DATP + H2O + Oxidized thioredoxin in the cytosol. Ribonucleoside triphosphate reductase  ATP (EC 1.17.4.2), encoded by WP_028525936.1.
- GTP + Reduced thioredoxin → DGTP + H2O + Oxidized thioredoxin in the cytosol. Ribonucleoside triphosphate reductase  GTP (EC 1.17.4.2), encoded by WP_028525936.1.

Genes: WP_028521892.1, WP_051398231.1, WP_028523839.1, WP_028523751.1, WP_028524851.1, WP_028527119.1, WP_028523667.1, WP_028525908.1, WP_028523908.1, WP_028525439.1, WP_028525988.1, WP_028524184.1, WP_028526157.1, WP_051397834.1, WP_028524932.1, WP_028526454.1, WP_028526533.1, WP_051398363.1, WP_051397894.1, WP_028523978.1, WP_028525512.1, WP_028525093.1, WP_028522369.1, WP_028523554.1, WP_028523658.1, WP_028526879.1, WP_028526659.1, WP_028525028.1, WP_028522121.1, WP_028522485.1, WP_028523568.1, WP_028525199.1, WP_028527103.1, WP_084332093.1, WP_028525025.1, WP_028522470.1, WP_084332080.1, WP_028521921.1, WP_028527120.1, WP_037300175.1, WP_028525936.1, WP_028524773.1, WP_028523940.1, WP_028522211.1, WP_028525733.1, WP_028527173.1

Subsystem: Nucleotide Salvage Pathway